Thiamine metabolism in Terrisporobacter mayombei ERR2221147
Subsystem of AGORA2 Terrisporobacter mayombei ERR2221147, a genome-scale metabolic model of Terrisporobacter mayombei ERR2221147, version 2.01. It holds 9 reactions and 16 genes.

reaction | equation | compartment | EC | gene rule | PMID
4-amino-5-hydroxymethyl-2-methylpyrimidine synthetase | 5-amino-1-(5-phospho-D-ribosyl)imidazole + Water => 4-Amino-5-hydroxymethyl-2-methylpyrimidine + glycolaldehyde + 0.5 O2 + hydrogenphosphate | cytosol | - | ERR2221147.contigs.RAST.CDS.3634 | -
hydroxymethylpyrimidine kinase (ATP) | 4-Amino-5-hydroxymethyl-2-methylpyrimidine + ATP => 4-Amino-2-methyl-5-phosphomethylpyrimidine + ADP + proton | cytosol | 2.7.1.49 | ERR2221147.contigs.RAST.CDS.2954 | -
phosphomethylpyrimidine kinase | 4-Amino-2-methyl-5-phosphomethylpyrimidine + ATP => 2-Methyl-4-amino-5-hydroxymethylpyrimidine diphosphate + ADP | cytosol | 2.7.4.7 | ERR2221147.contigs.RAST.CDS.2954 | -
thiamine-phosphate diphosphorylase | 2-Methyl-4-amino-5-hydroxymethylpyrimidine diphosphate + 4-Methyl-5-(2-phosphoethyl)-thiazole + proton => Diphosphate + Thiamin monophosphate | cytosol | 2.5.1.3 | ERR2221147.contigs.RAST.CDS.2950 | -
4-amino-2-methyl-5-phosphomethylpyrimidine synthetase | 5-amino-1-(5-phospho-D-ribosyl)imidazole + Water + Nicotinamide adenine dinucleotide => 4-Amino-2-methyl-5-phosphomethylpyrimidine + 2 Formate + 3 proton + Nicotinamide adenine dinucleotide - reduced | cytosol | - | - | -
thiazole phosphate synthesis | ATP + L-cysteine + 1-deoxy-D-xylulose 5-phosphate + L-tyrosine => 4-Hydroxy-benzyl alcohol + 4-Methyl-5-(2-phosphoethyl)-thiazole + L-alanine + AMP + Carbon dioxide + Water + proton + Diphosphate | cytosol | - | unknown gene and (ERR2221147.contigs.RAST.CDS.1362 or ERR2221147.contigs.RAST.CDS.3429 or ERR2221147.contigs.RAST.CDS.2152 or ERR2221147.contigs.RAST.CDS.910 or ERR2221147.contigs.RAST.CDS.79 or ERR2221147.contigs.RAST.CDS.3458 or ERR2221147.contigs.RAST.CDS.1203 or ERR2221147.contigs.RAST.CDS.2349) and unknown gene and ERR2221147.contigs.RAST.CDS.417 and unknown gene and ERR2221147.contigs.RAST.CDS.418 | -
Thiamin Pyrophosphokinase (Ec 2.7.6.2) | ATP + Thiamin => AMP + proton + Thiamine diphosphate | cytosol | 2.7.6.2 | ERR2221147.contigs.RAST.CDS.3546 | -
thiaminase | Water + Thiamin => 4-Amino-5-hydroxymethyl-2-methylpyrimidine + 4-Methyl-5-(2-hydroxyethyl)-thiazole + proton | cytosol | 3.5.99.2 | ERR2221147.contigs.RAST.CDS.2952 | -
hydroxyethylthiazole kinase | 4-Methyl-5-(2-hydroxyethyl)-thiazole + ATP => 4-Methyl-5-(2-phosphoethyl)-thiazole + ADP + proton | cytosol | 2.7.1.50 | ERR2221147.contigs.RAST.CDS.2953 | -

Genes: ERR2221147.contigs.RAST.CDS.3634, ERR2221147.contigs.RAST.CDS.2953, ERR2221147.contigs.RAST.CDS.2954, ERR2221147.contigs.RAST.CDS.1362, ERR2221147.contigs.RAST.CDS.3429, ERR2221147.contigs.RAST.CDS.2152, ERR2221147.contigs.RAST.CDS.910, ERR2221147.contigs.RAST.CDS.79, ERR2221147.contigs.RAST.CDS.3458, ERR2221147.contigs.RAST.CDS.1203, ERR2221147.contigs.RAST.CDS.2349, ERR2221147.contigs.RAST.CDS.417, ERR2221147.contigs.RAST.CDS.418, ERR2221147.contigs.RAST.CDS.3546, ERR2221147.contigs.RAST.CDS.2952, ERR2221147.contigs.RAST.CDS.2950